Ethanol Degradation in Volvox carteri

Organism: Volvox carteri. PlantSEED functional roles with their genes and reactions; genes were assigned by protein similarity to curated Arabidopsis enzymes.

Alcohol dehydrogenase (EC 1.1.1.1)
  genes: Vocar20001770m, Vocar20012224m
  NAD + Ethanol <=> NADH + H+ + Acetaldehyde
Aldehyde dehydrogenase (EC 1.2.1.3)
  genes: Vocar20014206m, Vocar20014351m
  H2O + NAD + Acetaldehyde => NADH + Acetate + 2 H+
Acetyl-coenzyme A synthetase (EC 6.2.1.1)
  genes: Vocar20009831m, Vocar20011231m, Vocar20009766m
  ATP + CoA + Acetate <=> PPi + AMP + Acetyl-CoA

Class: Other

MetaCyc pathways covered: ethanol degradation II